Organism: Flavobacterium branchiophilum FL-15. Proteins placed by automatic annotation (unreviewed entries).

Sub-pathway: (S)-tetrahydrodipicolinate from L-aspartate
Step 1 of 4: aspartate kinase (EC 2.7.2.4). Genes: lysC (FBFL15_0246, G2Z440)
  L-aspartate + ATP = 4-phospho-L-aspartate + ADP [RHEA:23776]
Step 1 of 4: aspartate kinase (EC 2.7.2.4); homoserine dehydrogenase (EC 1.1.1.3). Genes: thrA1 (FBFL15_1776, G2Z1Q2), thrA2 (FBFL15_0978, G2Z7H1)
  L-aspartate + ATP = 4-phospho-L-aspartate + ADP [RHEA:23776]
  L-homoserine + NADP(+) = L-aspartate 4-semialdehyde + NADPH + H(+) [RHEA:15761]
  L-homoserine + NAD(+) = L-aspartate 4-semialdehyde + NADH + H(+) [RHEA:15757]
Step 2 of 4: aspartate-semialdehyde dehydrogenase (EC 1.2.1.11). Genes: asd (FBFL15_1222, G2Z035)
  L-aspartate 4-semialdehyde + phosphate + NADP(+) = 4-phospho-L-aspartate + NADPH + H(+) [RHEA:24284]
Step 3 of 4: 4-hydroxy-tetrahydrodipicolinate synthase (EC 4.3.3.7). Genes: dapA (FBFL15_1856, G2Z1X3)
  L-aspartate 4-semialdehyde + pyruvate = (2S,4S)-4-hydroxy-2,3,4,5-tetrahydrodipicolinate + H2O + H(+) [RHEA:34171]
Step 4 of 4: 4-hydroxy-tetrahydrodipicolinate reductase (EC 1.17.1.8). Genes: dapB (FBFL15_1079, G2YZR6)
  (S)-2,3,4,5-tetrahydrodipicolinate + NAD(+) + H2O = (2S,4S)-4-hydroxy-2,3,4,5-tetrahydrodipicolinate + NADH + H(+) [RHEA:35323]
  (S)-2,3,4,5-tetrahydrodipicolinate + NADP(+) + H2O = (2S,4S)-4-hydroxy-2,3,4,5-tetrahydrodipicolinate + NADPH + H(+) [RHEA:35331]

Sub-pathway: DL-2,6-diaminopimelate from LL-2,6-diaminopimelate
Step 1 of 1: diaminopimelate epimerase (EC 5.1.1.7). Genes: dapF (FBFL15_0402, G2Z4P6)
  (2S,6S)-2,6-diaminopimelate = meso-2,6-diaminopimelate [RHEA:15393]

Sub-pathway: L-lysine from DL-2,6-diaminopimelate
Step 1 of 1: diaminopimelate decarboxylase (EC 4.1.1.20). Genes: lysA (FBFL15_2185, G2Z036)
  meso-2,6-diaminopimelate + H(+) = L-lysine + CO2 [RHEA:15101]

Pathway: L-lysine biosynthesis via DAP pathway (amino-acid biosynthesis) in Flavobacterium branchiophilum FL-15.
